One subsystem of Gut microbiome atlas model msp_0496, a genome-scale metabolic model of unclassified Lachnospiraceae (metagenomic species pangenome msp_0496): 66 reactions.
The model file names no subsystems; reactions are grouped by the subsystem or pathway that their identifiers have in BiGG, VMH, KEGG or MetaCyc, so a group may be only a fragment of its pathway.

1. ATP phosphohydrolase (protein-secreting), EC 3.6.1.3, 3.6.1.5, 3.6.1.8, 3.6.1.15, 3.6.3.1, 3.6.3.2, 3.6.3.3, 3.6.3.4, 3.6.3.5, 3.6.3.6, 3.6.3.7, 3.6.3.8, 3.6.3.9, 3.6.3.10, 3.6.3.11, 3.6.3.12, 3.6.3.14, 3.6.3.15, 3.6.3.16, 3.6.3.17, 3.6.3.18, 3.6.3.19, 3.6.3.20, 3.6.3.21, 3.6.3.22, 3.6.3.23, 3.6.3.24, 3.6.3.25, 3.6.3.26, 3.6.3.27, 3.6.3.28, 3.6.3.29, 3.6.3.30, 3.6.3.31, 3.6.3.32, 3.6.3.33, 3.6.3.34, 3.6.3.35, 3.6.3.36, 3.6.3.37, 3.6.3.38, 3.6.3.39, 3.6.3.40, 3.6.3.41, 3.6.3.42, 3.6.3.43, 3.6.3.44, 3.6.3.46, 3.6.3.47, 3.6.3.48, 3.6.3.49, 3.6.3.50, 3.6.3.51, 3.6.3.52, 3.6.3.53, 3.6.4.1, 3.6.4.2, 3.6.4.3, 3.6.4.4, 3.6.4.5, 3.6.4.6, 3.6.4.7, 3.6.4.8, 3.6.4.9, 3.6.4.10, 3.6.4.11, 3.6.1.-
   H2O + ATP → ADP + Phosphate + H+  (cytosol)

2. ATP pyrophosphohydrolase, EC 3.6.1.8
   H2O + ATP → PPi + AMP  (cytosol)

3. ATP pyrophosphate-lyase (cyclizing), EC 4.6.1.1
   ATP → PPi + cAMP  (cytosol)

4. ATP:AMP phosphotransferase, EC 2.7.4.3
   ATP + AMP ⇌ 2 ADP  (cytosol)

5. ATP:carbamate phosphotransferase, EC 2.7.2.2
   ATP + CO2 + NH3 ⇌ ADP + H+ + Carbamoylphosphate  (cytosol)

6. AMP phosphoribohydrolase, EC 3.2.2.4
   H2O + AMP ⇌ ribose-5-phosphate + Adenine  (cytosol)

7. AMP:pyrophosphate phosphoribosyltransferase, EC 2.4.2.7, 2.4.2.8
   PRPP + Adenine → PPi + AMP  (cytosol)

8. Adenosine:orthophosphate ribosyltransferase, EC 2.4.2.1
   Phosphate + H+ + Adenosine ⇌ Adenine + Ribose 1-phosphate  (cytosol)

9. Deoxyadenosine:orthophosphate ribosyltransferase, EC 2.4.2.1, 2.4.2.4
   Phosphate + H+ + Deoxyadenosine ⇌ Adenine + deoxyribose-1-phosphate  (cytosol)

10. Deoxyguanosine:orthophosphate ribosyltransferase, EC 2.4.2.1, 2.4.2.4
   Phosphate + H+ + Deoxyguanosine ⇌ Guanine + deoxyribose-1-phosphate  (cytosol)

11. GMP:pyrophosphate phosphoribosyltransferase, EC 2.4.2.7, 2.4.2.8, 2.4.2.22
   PRPP + Guanine → PPi + GMP  (cytosol)

12. ATP:(d)GMP phosphotransferase, EC 2.7.4.8
   ATP + GMP ⇌ ADP + GDP  (cytosol)

13. Guanosine 5'-monophosphate phosphohydrolase, EC 3.1.3.5, 3.1.3.5
   H2O + GMP → Phosphate + H+ + Guanosine  (cytosol)

14. guanosine:orthophosphate ribosyltransferase, EC 2.4.2.1, 2.4.2.15
   Phosphate + H+ + Guanosine ⇌ Guanine + Ribose 1-phosphate  (cytosol)

15. Guanine aminohydrolase, EC 3.5.4.3
   H2O + H+ + Guanine → NH3 + XAN  (cytosol)

16. Xanthine:NAD+ oxidoreductase, EC 1.17.1.4, 1.1.1.204
   H2O + NAD + HYXN ⇌ NADH + H+ + XAN  (cytosol)

17. xanthine:NAD+ oxidoreductase, EC 1.17.1.4, 1.1.1.204
   H2O + NAD + XAN → NADH + H+ + Urate  (cytosol)

18. XMP:pyrophosphate phosphoribosyltransferase, EC 2.4.2.22, 2.4.2.8
   PRPP + XAN → PPi + XMP  (cytosol)

19. IMP:NAD+ oxidoreductase, EC 1.1.1.205
   H2O + NAD + IMP ⇌ NADH + H+ + XMP  (cytosol)

20. Xanthosine-5'-phosphate:ammonia ligase (AMP-forming), EC 6.3.4.1, 6.3.5.2
   ATP + NH3 + XMP ⇌ PPi + AMP + H+ + GMP  (cytosol)

21. Xanthosine-5'-phosphate:L-glutamine amido-ligase (AMP-forming), EC 6.3.5.2
   H2O + ATP + L-Glutamine + XMP → PPi + AMP + L-Glutamate + H+ + GMP  (cytosol)

22. Xanthosine 5'-phosphate phosphohydrolase, EC 3.1.3.5, 3.1.3.5
   H2O + XMP → Phosphate + H+ + Xanthosine  (cytosol)

23. Xanthosine:orthophosphate ribosyltransferase, EC 2.4.2.1
   Phosphate + H+ + Xanthosine ⇌ XAN + Ribose 1-phosphate  (cytosol)

24. inosine:orthophosphate ribosyltransferase, EC 2.4.2.1, 2.4.2.15
   Phosphate + H+ + Inosine ⇌ HYXN + Ribose 1-phosphate  (cytosol)

25. IMP:pyrophosphate phosphoribosyltransferase, EC 2.4.2.8
   PRPP + HYXN → PPi + IMP  (cytosol)

26. Inosine 5'-monophosphate phosphohydrolase, EC 3.1.3.5, 3.1.3.5
   H2O + IMP → Phosphate + H+ + Inosine  (cytosol)

27. IMP 1,2-hydrolase (decyclizing), EC 3.5.4.10
   H2O + IMP ⇌ FAICAR  (cytosol)

28. IMP:L-aspartate ligase (GDP-forming), EC 6.3.4.4
   GTP + L-Aspartate + IMP ⇌ Phosphate + GDP + 2 H+ + Adenylosuccinate  (cytosol)

29. N6-(1,2-Dicarboxyethyl)AMP AMP-lyase, EC 4.3.2.2
   Adenylosuccinate ⇌ AMP + Fumarate  (cytosol)

30. 1-(5'-Phosphoribosyl)-5-amino-4-(N-succinocarboxamide)-imidazole, EC 4.3.2.2
   SAICAR ⇌ Fumarate + AICAR  (cytosol)

31. 10-Formyltetrahydrofolate:5'-phosphoribosyl-5-amino-4-, EC 2.1.2.3
   10-Formyltetrahydrofolate + AICAR → Tetrahydrofolate + FAICAR  (cytosol)

32. Deoxyinosine:orthophosphate ribosyltransferase, EC 2.4.2.1, 2.4.2.4
   Phosphate + H+ + Deoxyinosine ⇌ HYXN + deoxyribose-1-phosphate  (cytosol)

33. Adenosine 5'-monophosphate phosphohydrolase, EC 3.1.3.5, 3.1.3.5
   H2O + AMP → Phosphate + H+ + Adenosine  (cytosol)

34. ATP:adenosine 5'-phosphotransferase, EC 2.7.1.20, 2.7.1.74
   ATP + Adenosine → ADP + AMP  (cytosol)

35. Adenosine aminohydrolase, EC 3.5.4.4
   H2O + H+ + Adenosine → NH3 + Inosine  (cytosol)

36. Guanosine 5'-triphosphate pyrophosphohydrolase, EC 3.6.1.8, 3.6.1.19
   H2O + GTP → PPi + GMP  (cytosol)

37. ATP:GTP 3'-pyrophosphotransferase, EC 2.7.6.5
   ATP + GTP → AMP + Guanosine 5'-triphosphate,3'-diphosphate  (cytosol)

38. Guanosine 3'-diphosphate 5'-triphosphate 5'-phosphohydrolase, EC 3.6.1.11, 3.6.1.40
   H2O + Guanosine 5'-triphosphate,3'-diphosphate → Phosphate + H+ + Guanosine 3',5'-bis(diphosphate)  (cytosol)

39. GTP:pyruvate O2-phosphotransferase, EC 2.7.1.40
   GDP + Phosphoenolpyruvate → Pyruvate + GTP  (cytosol)

40. GTP pyrophosphate-lyase (cyclizing), EC 4.6.1.1, 4.6.1.2
   GTP → PPi + cGMP  (cytosol)

41. Inosine 5'-triphosphate pyrophosphohydrolase, EC 3.6.1.8, 3.6.1.19
   H2O + ITP → PPi + IMP  (cytosol)

42. ADPribose ribophosphohydrolase, EC 3.6.1.13
   H2O + ADPribose → AMP + ribose-5-phosphate  (cytosol)

43. 5-Phosphoribosylamine:pyrophosphate phosphoribosyltransferase, EC 2.4.2.14
   H2O + L-Glutamine + PRPP → PPi + L-Glutamate + 5-Phosphoribosylamine  (cytosol)

44. 5-Phospho-D-ribosylamine:glycine ligase (ADP-forming), EC 6.3.4.13
   ATP + Glycine + 5-Phosphoribosylamine → ADP + Phosphate + H+ + GAR  (cytosol)

45. 10-Formyltetrahydrofolate:5'-phosphoribosylglycinamide, EC 2.1.2.2
   10-Formyltetrahydrofolate + GAR → H+ + Tetrahydrofolate + N-Formyl-GAR  (cytosol)

46. 5'-Phosphoribosylformylglycinamide:L-glutamine amido-ligase, EC 6.3.5.3
   H2O + ATP + L-Glutamine + N-Formyl-GAR → ADP + Phosphate + L-Glutamate + H+ + 5'-Phosphoribosylformylglycinamidine  (cytosol)

47. 2-(Formamido)-N1-(5-phosphoribosyl)acetamidine cyclo-ligase, EC 6.3.3.1
   ATP + 5'-Phosphoribosylformylglycinamidine ⇌ ADP + Phosphate + H+ + AIR  (cytosol)

48. Deoxyadenosine aminohydrolase, EC 3.5.4.4
   H2O + H+ + Deoxyadenosine → NH3 + Deoxyinosine  (cytosol)

49. XTP pyrophosphohydrolase, EC 3.6.1.19
   H2O + XTP → PPi + XMP  (cytosol)

50. 2'-Deoxyinosine-5'-triphosphate pyrophosphohydrolase, EC 3.6.1.19
   H2O + dITP → PPi + dIMP  (cytosol)

51. 2',3'-Cyclic AMP 3'-nucleotidohydrolase, EC 3.1.4.16
   H2O + 2',3'-Cyclic AMP → 3'-AMP  (cytosol)

52. 3'-Adenosine monophosphate phosphohydrolase, EC 3.1.3.6
   H2O + 3'-AMP → Phosphate + H+ + Adenosine  (cytosol)

53. 1-(5'-Phosphoribosyl)-5-amino-4-imidazolecarboxamide:pyrophosphate, EC 2.4.2.7
   PRPP + 5-Amino-4-imidazolecarboxyamide → PPi + AICAR  (cytosol)

54. 1-(5-Phosphoribosyl)-5-amino-4-carboxyimidazole:L-aspartate ligase, EC 6.3.2.6
   ATP + L-Aspartate + 5'-Phosphoribosyl-4-carboxy-5-aminoimidazole → ADP + Phosphate + 2 H+ + SAICAR  (cytosol)

55. 2',3'-Cyclic GMP 3'-nucleotidohydrolase, EC 3.1.4.16
   H2O + 2',3'-Cyclic GMP → Gp  (cytosol)

56. Guanosine 3'-phosphate phosphohydrolase, EC 3.1.3.6
   H2O + Gp → Phosphate + H+ + Guanosine  (cytosol)

57. 5-carboxyamino-1-(5-phospho-D-ribosyl)imidazole carboxymutase, EC 5.4.99.18
   5'-Phosphoribosyl-4-carboxy-5-aminoimidazole → H+ + 5-phosphoribosyl-5-carboxyaminoimidazole  (cytosol)

58. Ribonucleotide reductase: GTP, EC 1.17.4.2
   GTP + trdrd → H2O + dGTP + trdox  (cytosol)

59. 2'-Deoxyguanosine 5'-triphosphate pyrophosphohydrolase, EC 3.6.1.19
   H2O + dGTP → PPi + dGMP  (cytosol)

60. 2'-Deoxyguanosine 5'-monophosphate phosphohydrolase, EC 3.1.3.5, 3.1.3.5
   H2O + dGMP → Phosphate + H+ + Deoxyguanosine  (cytosol)

61. dGTP triphosphohydrolase, EC 3.1.5.1
   H+ + Deoxyguanosine + Triphosphate → H2O + dGTP  (cytosol)

62. ATP:(d)GMP phosphotransferase, EC 2.7.4.12, 2.7.4.8
   ATP + dGMP ⇌ ADP + dGDP  (cytosol)

63. dATP:pyruvate O2-phosphotransferase, EC 2.7.1.40
   Phosphoenolpyruvate + dGDP → Pyruvate + dGTP  (cytosol)

64. 3'-Phosphoadenylylsulfate nucleotidohydrolase, EC 3.6.1.9, 3.6.2.2
   H2O + 3-phosphoadenylylsulfate → Adenosine 3-5-bisphosphate + Sulfate + H+  (cytosol)

65. ATP:sulfate adenylyltransferase, EC 2.7.7.4
   ATP + Sulfate + H+ → PPi + APS  (cytosol)

66. ATP:adenylylsulfate 3'-phosphotransferase, EC 2.7.1.25
   ATP + APS → ADP + 3-phosphoadenylylsulfate  (cytosol)

Subsystem: Purine metabolism